Organism: Populus alba x Populus glandulosa

Receptors in cell-cell communication lists:
- Pag.A14G000589.1.v3.1: listed by PlantPhoneDB; from orthologs
- Pag.B01G001692.2.v3.1: listed by PlantPhoneDB; from orthologs
- Pag.B01G001692.3.v3.1: listed by PlantPhoneDB; from orthologs
- Pag.B12G001249.1.v3.1: listed by PlantPhoneDB; from orthologs
- Pag.B14G000541.10.v3.1: listed by PlantPhoneDB; from orthologs
- Pag.B14G000541.6.v3.1: listed by PlantPhoneDB; from orthologs
- Pag.B14G000541.7.v3.1: listed by PlantPhoneDB; from orthologs
- Pag.B14G000541.8.v3.1: listed by PlantPhoneDB; from orthologs
- Pag.B14G000541.9.v3.1: listed by PlantPhoneDB; from orthologs

Ligand: Pag.B08G001187.1.v3.1